# Pex19
Organism: Mus musculus (translated from human by orthology)
Evidence: text mining, prediction, high-throughput screens or automatic expansion of pathway diagrams; not curated as such by hand
Identifier: Q8VCI5
Protein name: Peroxisomal biogenesis factor 19

Text-mined or predicted regulation:
- E2f4 (Transcription factor E2F4) regulates transcription of Pex19 [HTRIdb, PAZAR, DoRothEA confidence D; PMID 17531812]
- Transcription factors without a cited paper, each regulates transcription of Pex19: Cebpa [ARACNe-GTEx, PAZAR, DoRothEA confidence D]; Ctcf, Egr1, Ets1, Fos, Foxa1, Foxp1, Hnf4a, Tfap2c [PAZAR, DoRothEA confidence D]; Yy1 [ENCODE-proximal]